Ribosome 50S subunit in Candidatus Xiphinematobacter

Genome GCA_016766615.1 (Verrucomicrobiota); 25 of 33 orthologous groups present.

- RplA, Ribosomal protein L1 (COG0081): JMM75_01410 (QQY07906.1, 234 aa)
- RplC, Ribosomal protein L3 (COG0087): JMM75_02035 (QQY07444.1, 219 aa)
- RplD, Ribosomal protein L4 (COG0088): JMM75_02040 (QQY07445.1, 206 aa)
- RplE, Ribosomal protein L5 (COG0094): JMM75_02085 (QQY07451.1, 189 aa)
- RplF, Ribosomal protein L6P/L9E (COG0097): JMM75_02095 (QQY07453.1, 179 aa)
- RplI, Ribosomal protein L9 (COG0359): JMM75_03275 (QQY07640.1, 178 aa)
- RplJ, Ribosomal protein L10 (COG0244): JMM75_01405 (QQY07905.1, 173 aa)
- RplK, Ribosomal protein L11 (COG0080): JMM75_01415 (QQY07907.1, 142 aa)
- RplL, Ribosomal protein L7/L12 (COG0222): JMM75_01400 (QQY07904.1, 127 aa)
- RplN, Ribosomal protein L14 (COG0093): JMM75_02075 (QQY08000.1, 78 aa)
- RplO, Ribosomal protein L15 (COG0200): JMM75_02110 (QQY07456.1, 161 aa)
- RplP, Ribosomal protein L16/L10AE (COG0197): JMM75_02070 (QQY07449.1, 140 aa)
- RplQ, Ribosomal protein L17 (COG0203): JMM75_03240 (QQY07634.1, 228 aa)
- RplR, Ribosomal protein L18 (COG0256): JMM75_02100 (QQY07454.1, 119 aa)
- RplT, Ribosomal protein L20 (COG0292): JMM75_03545 (QQY07685.1, 127 aa)
- RplU, Ribosomal protein L21 (COG0261): JMM75_01200 (QQY07872.1, 79 aa)
- RplV, Ribosomal protein L22 (COG0091): JMM75_02060 (QQY07448.1, 148 aa)
- RplW, Ribosomal protein L23 (COG0089): JMM75_02045 (QQY07446.1, 96 aa)
- RplX, Ribosomal protein L24 (COG0198): JMM75_02080 (QQY07450.1, 85 aa)
- RplY, Ribosomal protein L25 (general stress protein Ctc) (COG1825): JMM75_03295 (QQY07644.1, 134 aa)
- RpmA, Ribosomal protein L27 (COG0211): JMM75_01195 (QQY07871.1, 83 aa)
- RpmE, Ribosomal protein L31 (COG0254): JMM75_00905 (QQY07826.1, 79 aa)
- RpmF, Ribosomal protein L32 (COG0333): JMM75_02405 (QQY07505.1, 62 aa)
- RpmG, Ribosomal protein L33 (COG0267): JMM75_00160 (QQY07702.1, 57 aa)
- RpmI, Ribosomal protein L35 (COG0291): JMM75_03550 (QQY07686.1, 69 aa)
Not found in this genome: RplB (COG0090), RplM (COG0102), RplS (COG0335), RpmB (COG0227), RpmC (COG0255), RpmD (COG1841), RpmH (COG0230), RpmJ (COG0257)
